CTP biosynthesis via de novo pathway in Pseudoroseomonas cervicalis ATCC 49957

Class: Pyrimidine metabolism. Proteins placed by automatic annotation (unreviewed entries).

Sub-pathway: UDP from UMP (UMPK route)
Step 1 of 1: UMP kinase (EC 2.7.4.22). Genes: pyrH (HMPREF0731_3739, D5RRM7)
  UMP + ATP = UDP + ADP [RHEA:24400]

Sub-pathway: CTP from UDP
Step 2 of 2: CTP synthase (glutamine hydrolyzing) (EC 6.3.4.2). Genes: pyrG (HMPREF0731_4719, D5RUF7)
  UTP + L-glutamine + ATP + H2O = CTP + L-glutamate + ADP + phosphate + 2 H(+) [RHEA:26426]
  UTP + NH4(+) + ATP = CTP + ADP + phosphate + 2 H(+) [RHEA:16597]
  L-glutamine + H2O = L-glutamate + NH4(+) [RHEA:15889]
